Vesicle trafficking > post-Golgi trafficking > clathrin coated vesicle (CCV) machinery > clathrin triskelion structure > light chain
Lotus japonicus, MapMan bin assignment (PLAZA 5.0)

Identifier: 22.3.1.1.2
Parent bin: Vesicle trafficking > post-Golgi trafficking > clathrin coated vesicle (CCV) machinery > clathrin triskelion structure

Genes assigned to this bin (4):
Lj3g0006543, Lj3g0016603, Lj4g0024126, Lj6g0002128
